Peptidoglycan recycling in Brasilonema sennae CENA114

Class: Cell wall biogenesis. Proteins placed by automatic annotation (unreviewed entries).

Member: anhydro-N-acetylmuramic acid kinase (EC 2.7.1.170). Genes: anmK (DP114_10415, A0A856MAT8)
  1,6-anhydro-N-acetyl-beta-muramate + ATP + H2O = N-acetyl-D-muramate 6-phosphate + ADP + H(+) [RHEA:24952]
